Organism: Phaseolus vulgaris. PlantSEED functional roles with their genes and reactions; genes were assigned by protein similarity to curated Arabidopsis enzymes.

Pyruvate kinase (EC 2.7.1.40)
  genes: Phvul.002G005600.1, Phvul.007G077700.1, Phvul.004G101700.1, Phvul.001G185200.1, Phvul.007G224500.1, Phvul.007G244900.1, Phvul.007G106100.1, Phvul.007G110900.1, Phvul.007G047600.1, Phvul.002G101300.1, Phvul.004G078400.1, Phvul.004G000800.1
  ATP + Pyruvate <=> ADP + Phosphoenolpyruvate + H+
Enolase (EC 4.2.1.11)
  genes: Phvul.001G186100.1, Phvul.004G127500.1, Phvul.009G191100.1
  2-Phospho-D-glycerate <=> H2O + Phosphoenolpyruvate
Protein CP12, regulation of Calvin cycle via association/dissociation of PRK/CP12/GAPDH complex
  genes: Phvul.007G214200.1, Phvul.001G212900.1
  NADP + Phosphate + Glyceraldehyde3-phosphate <=> NADPH + H+ + 1,3-Bisphospho-D-glycerate
  ATP + D-Ribulose5-phosphate <=> ADP + H+ + D-Ribulose 1,5-bisphosphate
2,3-bisphosphoglycerate-dependent phosphoglycerate mutase (EC 5.4.2.11)
  genes: Phvul.008G171600.1, Phvul.002G261600.1, Phvul.009G029000.1
  2-Phospho-D-glycerate <=> 3-Phosphoglycerate
2,3-bisphosphoglycerate-independent phosphoglycerate mutase (EC 5.4.2.12)
  genes: Phvul.008G021600.1, Phvul.008G077900.1
  2-Phospho-D-glycerate <=> 3-Phosphoglycerate
Ribulose bisphosphate carboxylase large chain (EC 4.1.1.39)
  genes: Phvul.011G089000.1, Phvul.004G151000.1, Phvul.005G061100.1, Phvul.003G029300.1, Phvul.009G144500.1, Phvul.011G145300.1
  O2 + D-Ribulose 1,5-bisphosphate => 2 H+ + 3-Phosphoglycerate + 2-Phosphoglycolate
  H2O + CO2 + D-Ribulose 1,5-bisphosphate <=> 2 H+ + 2 3-Phosphoglycerate
Ribulose bisphosphate carboxylase small chain (EC 4.1.1.39)
  genes: Phvul.004G073400.1, Phvul.004G073500.1, Phvul.004G064800.1, Phvul.004G064900.1
  O2 + D-Ribulose 1,5-bisphosphate => 2 H+ + 3-Phosphoglycerate + 2-Phosphoglycolate
  H2O + CO2 + D-Ribulose 1,5-bisphosphate <=> 2 H+ + 2 3-Phosphoglycerate
Transketolase (EC 2.2.1.1)
  genes: Phvul.003G037400.1, Phvul.007G006600.1
  Glyceraldehyde3-phosphate + beta-D-Fructose 6-phosphate <=> D-Xylulose5-phosphate + D-Erythrose4-phosphate
  Glyceraldehyde3-phosphate + Sedoheptulose7-phosphate <=> ribose-5-phosphate + D-Xylulose5-phosphate
Ribose 5-phosphate isomerase A (EC 5.3.1.6)
  genes: Phvul.002G234600.1, Phvul.007G036500.1, Phvul.006G100600.1
  ribose-5-phosphate <=> D-Ribulose5-phosphate
Phosphoribulokinase (EC 2.7.1.19)
  genes: Phvul.002G133100.1
  ATP + D-Ribulose5-phosphate <=> ADP + H+ + D-Ribulose 1,5-bisphosphate
Transaldolase (EC 2.2.1.2)
  genes: Phvul.003G218000.1, Phvul.008G003600.1, Phvul.002G281000.1
  Glyceraldehyde3-phosphate + Sedoheptulose7-phosphate <=> D-Erythrose4-phosphate + beta-D-Fructose 6-phosphate
Ribulose-phosphate 3-epimerase (EC 5.1.3.1)
  genes: Phvul.001G095400.1, Phvul.003G188800.1
  D-Ribulose5-phosphate <=> D-Xylulose5-phosphate

PlantSEED subsystem: Rubisco shunt.
Class: Central Carbon
MetaCyc pathways covered: Rubisco shunt